Organism: Beta vulgaris subsp. vulgaris
Source: MapMan bin assignment (MapMan store resource 534)

Copper-containing amine oxidase (4):
bv5_098280_xpuu, bv5_098290_oqkf, bv5_098370_hgqo, bv_005510_pcnt

FAD-dependent oxidase activities (6):
bv2_029100_zawh, bv4_084630_mioq, bv7_169320_jtrk, bv7_178040_mfeg, bv9_203800_zcfo, bv_007050_uogk

MapMan bin: Polyamine metabolism > polyamine degradation
Identifier: 8.5
Parent bin: Polyamine metabolism
Child terms with annotated genes: Polyamine metabolism > polyamine degradation > copper-containing amine oxidase (CuAO) (4); Polyamine metabolism > polyamine degradation > FAD-dependent polyamine oxidase activities (6)
